Pyrimidine metabolism - Orrella dioscoreae
KEGG pathway odi00240
Organism: Orrella dioscoreae (Prokaryotes > Bacteria > Betaproteobacteria > Orrella)
The steps and any description are KEGG's general ones. This genome's genes are matched to them by orthology.
Class: Metabolism > Nucleotide metabolism

Pyrimidine deoxyribonucleotide biosynthesis, UDP => dTTP (module M00938, complete in this genome)
Step 1: UDP => dUDP. dUDP + Thioredoxin disulfide + H2O <=> Thioredoxin + UDP (R02018, EC 1.17.4.1). Catalysed by ribonucleoside-diphosphate reductase alpha chain: ODI_R0697; ribonucleoside-diphosphate reductase beta chain: ODI_R0696.
Step 2: dUDP <=> dUTP. ATP + dUDP <=> ADP + dUTP (R02331, EC 2.7.4.6). Catalysed by nucleoside-diphosphate kinase: ODI_R1947.
Step 3: dUTP => dUMP. dUTP + H2O <=> dUMP + Diphosphate (R02100, EC 3.6.1.23). Catalysed by dUTP diphosphatase: ODI_R1791.
Step 4: dUMP => dTMP. dUMP + 5,10-Methylenetetrahydrofolate <=> Dihydrofolate + dTMP (R02101, EC 2.1.1.45). Catalysed by thymidylate synthase: ODI_R3774.
Step 5: dTMP => dTDP. ATP + dTMP <=> ADP + dTDP (R02094, EC 2.7.4.9). Catalysed by dTMP kinase: ODI_R2227.
Step 6: dTDP <=> dTTP. ATP + dTDP <=> ADP + dTTP (R02093, EC 2.7.4.6). Catalysed by nucleoside-diphosphate kinase: ODI_R1947.

Pyrimidine ribonucleotide biosynthesis, UMP => UDP/UTP,CDP/CTP (module M00052, complete in this genome)
Step 1: UMP <=> UDP. ATP + UMP <=> ADP + UDP (R00158, EC 2.7.4.22). Catalysed by uridylate kinase: ODI_R2189.
Step 2: UDP <=> UTP. ATP + UDP <=> ADP + UTP (R00156, EC 2.7.4.6). Catalysed by nucleoside-diphosphate kinase: ODI_R1947.
Step 3: UTP => CTP. ATP + UTP + Ammonia <=> ADP + Orthophosphate + CTP (R00571, EC 6.3.4.2). Catalysed by CTP synthase: ODI_R1467. Alternatively: ATP + UTP + L-Glutamine + H2O <=> ADP + Orthophosphate + CTP + L-Glutamate (R00573, EC 6.3.4.2). Catalysed by CTP synthase: ODI_R1467.
Step 4: CTP <=> CDP. ATP + CDP <=> ADP + CTP (R00570, EC 2.7.4.6). Catalysed by nucleoside-diphosphate kinase: ODI_R1947.

Deoxyribonucleotide biosynthesis, ADP/GDP/CDP/UDP => dATP/dGTP/dCTP/dUTP (module M00053, complete in this genome)
Step 1: ADP => dADP. dADP + Thioredoxin disulfide + H2O <=> Thioredoxin + ADP (R02017, EC 1.17.4.1). Catalysed by ribonucleoside-diphosphate reductase alpha chain: ODI_R0697; ribonucleoside-diphosphate reductase beta chain: ODI_R0696.
Step 2: dADP => dATP. ATP + dADP <=> ADP + dATP (R01137, EC 2.7.4.6). Catalysed by nucleoside-diphosphate kinase: ODI_R1947.
Step 3: New starting compound: GDP => dGDP. dGDP + Thioredoxin disulfide + H2O <=> GDP + Thioredoxin (R02019, EC 1.17.4.1). Catalysed by ribonucleoside-diphosphate reductase alpha chain: ODI_R0697; ribonucleoside-diphosphate reductase beta chain: ODI_R0696.
Step 4: dGDP => dGTP. ATP + dGDP <=> ADP + dGTP (R01857, EC 2.7.4.6). Catalysed by nucleoside-diphosphate kinase: ODI_R1947.
Step 5: New starting compound: CDP => dCDP. dCDP + Thioredoxin disulfide + H2O <=> Thioredoxin + CDP (R02024, EC 1.17.4.1). Catalysed by ribonucleoside-diphosphate reductase alpha chain: ODI_R0697; ribonucleoside-diphosphate reductase beta chain: ODI_R0696.
Step 6: dCDP <=> dCTP. ATP + dCDP <=> ADP + dCTP (R02326, EC 2.7.4.6). Catalysed by nucleoside-diphosphate kinase: ODI_R1947.
Step 7: New starting compound: UDP => dUDP. Reaction R02018 (ODI_R0697, ODI_R0696), as in step 1 of module M00938.
Step 8: dUDP <=> dUTP. Reaction R02331 (ODI_R1947), as in step 2 of module M00938.

De novo pyrimidine biosynthesis, glutamine (+ PRPP) => UMP (module M00051, partly present)
Step 1: L-Glutamine => Carbamoyl phosphate. 2 ATP + L-Glutamine + HCO3- + H2O <=> 2 ADP + Orthophosphate + L-Glutamate + Carbamoyl phosphate (R00575, EC 6.3.5.5). Catalysed by carbamoyl-phosphate synthase large subunit: ODI_R3208; carbamoyl-phosphate synthase small subunit: ODI_R3209.
Step 2: Carbamoyl phosphate => N-Carbamoyl-L-aspartate. Carbamoyl phosphate + L-Aspartate <=> Orthophosphate + N-Carbamoyl-L-aspartate (R01397, EC 2.1.3.2). Catalysed by aspartate carbamoyltransferase catalytic subunit: ODI_R0661.
Step 3: N-Carbamoyl-L-aspartate <=> (S)-Dihydroorotate. (S)-Dihydroorotate + H2O <=> N-Carbamoyl-L-aspartate (R01993, EC 3.5.2.3). Catalysed by dihydroorotase: ODI_R0662, ODI_R1912.
Step 4: (S)-Dihydroorotate <=> Orotate. (S)-Dihydroorotate + Quinone <=> Orotate + Hydroquinone (R01868, EC 1.3.5.2). Catalysed by dihydroorotate dehydrogenase: ODI_R1088.
Step 5: Orotate + 5-Phospho-alpha-D-ribose 1-diphosphate <=> Orotidine 5'-phosphate. Orotidine 5'-phosphate + Diphosphate <=> Orotate + 5-Phospho-alpha-D-ribose 1-diphosphate (R01870, EC 2.4.2.10). Catalysed by orotate phosphoribosyltransferase: ODI_R0164.
Step 6: Orotidine 5'-phosphate => UMP. Orotidine 5'-phosphate <=> UMP + CO2 (R00965, EC 4.1.1.23). Catalysed by orotidine-5'-phosphate decarboxylase: ODI_R3656.

Further reactions
* 3-Ureidopropionate => beta-Alanine. 3-Ureidopropionate + H2O <=> beta-Alanine + CO2 + Ammonia (R00905, EC 3.5.1.6). Catalysed by beta-ureidopropionase / N-carbamoyl-L-amino-acid hydrolase: ODI_R0898, ODI_R1648, ODI_R3464, ODI_R3511, ODI_R3632.
* (R)-3-Ureidoisobutyrate => (R)-3-Amino-2-methylpropanoate. (R)-3-Ureidoisobutyrate + H2O <=> (R)-3-Amino-2-methylpropanoate + CO2 + Ammonia (R04666, EC 3.5.1.6). Catalysed by beta-ureidopropionase / N-carbamoyl-L-amino-acid hydrolase: ODI_R0898, ODI_R1648, ODI_R3464, ODI_R3511, ODI_R3632.
* Uracil => UMP. UMP + Diphosphate <=> Uracil + 5-Phospho-alpha-D-ribose 1-diphosphate (R00966, EC 2.4.2.9). Catalysed by uracil phosphoribosyltransferase: ODI_R3333; pyrimidine operon attenuation protein / uracil phosphoribosyltransferase: ODI_R0660.
* UMP => Uridine. UMP + H2O <=> Uridine + Orthophosphate (R00963, EC 3.1.3.5). Catalysed by 5'-nucleotidase: ODI_R2205; 5'/3'-nucleotidase: ODI_R2082; 5'-nucleotidase / UDP-sugar diphosphatase: ODI_R0363.
* dUMP => dUDP. ATP + dUMP <=> ADP + dUDP (R02098, EC 2.7.4.9). Catalysed by dTMP kinase: ODI_R2227.
* dUMP => Deoxyuridine. dUMP + H2O <=> Deoxyuridine + Orthophosphate (R02102, EC 3.1.3.5). Catalysed by 5'-nucleotidase: ODI_R2205; 5'/3'-nucleotidase: ODI_R2082; 5'-nucleotidase / UDP-sugar diphosphatase: ODI_R0363.
* dTMP => Thymidine. dTMP + H2O <=> Thymidine + Orthophosphate (R01569, EC 3.1.3.5). Catalysed by 5'-nucleotidase: ODI_R2205; 5'/3'-nucleotidase: ODI_R2082; 5'-nucleotidase / UDP-sugar diphosphatase: ODI_R0363.
* dTTP => dTMP. dTTP + H2O <=> dTMP + Diphosphate (R11323, EC 3.6.1.-). Catalysed by nucleoside triphosphate pyrophosphatase: ODI_R1662.
* UTP => UMP. UTP + H2O <=> UMP + Diphosphate (R00662, EC 3.6.1.-). Catalysed by nucleoside triphosphate pyrophosphatase: ODI_R1662.
* UTP => dUTP. UTP + Formate <=> dUTP + CO2 + H2O (R11635, EC 1.1.98.6). Catalysed by ribonucleoside-triphosphate reductase (formate): ODI_R2377.
* CTP => CMP. CTP + H2O <=> CMP + Diphosphate (R00515, EC 3.6.1.-). Catalysed by nucleoside triphosphate pyrophosphatase: ODI_R1662.
* CMP => Cytidine. CMP + H2O <=> Cytidine + Orthophosphate (R00511, EC 3.1.3.5). Catalysed by 5'-nucleotidase: ODI_R2205; 5'/3'-nucleotidase: ODI_R2082; 5'-nucleotidase / UDP-sugar diphosphatase: ODI_R0363.
* CMP <=> CDP. ATP + CMP <=> ADP + CDP (R00512, EC 2.7.4.25). Catalysed by CMP/dCMP kinase: ODI_R1522.
* dCMP => Deoxycytidine. dCMP + H2O <=> Deoxycytidine + Orthophosphate (R01664, EC 3.1.3.5). Catalysed by 5'-nucleotidase: ODI_R2205; 5'/3'-nucleotidase: ODI_R2082; 5'-nucleotidase / UDP-sugar diphosphatase: ODI_R0363.
* dCMP <=> dCDP. ATP + dCMP <=> ADP + dCDP (R01665, EC 2.7.4.25). Catalysed by CMP/dCMP kinase: ODI_R1522.
* 2'-Deoxy-5-hydroxymethylcytidine-5'-diphosphate => 2'-Deoxy-5-hydroxymethylcytidine-5'-triphosphate. 2'-Deoxy-5-hydroxymethylcytidine-5'-diphosphate + ATP <=> 2'-Deoxy-5-hydroxymethylcytidine-5'-triphosphate + ADP (R00139, EC 2.7.4.6). Catalysed by nucleoside-diphosphate kinase: ODI_R1947.
* dCTP => dUTP. dCTP + H2O <=> dUTP + Ammonia (R02325, EC 3.5.4.13). Catalysed by dCTP deaminase: ODI_R3805.
* CTP => dCTP. CTP + Formate <=> dCTP + CO2 + H2O (R11636, EC 1.1.98.6). Catalysed by ribonucleoside-triphosphate reductase (formate): ODI_R2377.
* 2',3'-Cyclic UMP => 3'-UMP. 2',3'-Cyclic UMP + H2O <=> 3'-UMP (R03538, EC 3.1.4.16). Catalysed by 2',3'-cyclic-nucleotide 2'-phosphodiesterase / 3'-nucleotidase: ODI_R4307.
* 3'-UMP => Uridine. 3'-UMP + H2O <=> Uridine + Orthophosphate (R01877, EC 3.1.3.6). Catalysed by 2',3'-cyclic-nucleotide 2'-phosphodiesterase / 3'-nucleotidase: ODI_R4307; 5'/3'-nucleotidase: ODI_R2082.
* 2',3'-Cyclic CMP => 3'-CMP. 2',3'-Cyclic CMP + H2O <=> 3'-CMP (R03929, EC 3.1.4.16). Catalysed by 2',3'-cyclic-nucleotide 2'-phosphodiesterase / 3'-nucleotidase: ODI_R4307.
* 3'-CMP => Cytidine. 3'-CMP + H2O <=> Cytidine + Orthophosphate (R02370, EC 3.1.3.6). Catalysed by 2',3'-cyclic-nucleotide 2'-phosphodiesterase / 3'-nucleotidase: ODI_R4307; 5'/3'-nucleotidase: ODI_R2082.

Modules complete in this genome
* Pyrimidine ribonucleotide biosynthesis, UMP => UDP/UTP,CDP/CTP (M00052)
* Deoxyribonucleotide biosynthesis, ADP/GDP/CDP/UDP => dATP/dGTP/dCTP/dUTP (M00053)
* Pyrimidine deoxyribonucleotide biosynthesis, UDP => dTTP (M00938)
